Pyruvate metabolism - Malacoplasma penetrans
KEGG pathway mpe00620
Organism: Malacoplasma penetrans (Prokaryotes > Bacteria > Mycoplasmatota > Malacoplasma)
Derived from the reference map by orthology, which does not show that the pathway is active here.
Class: Metabolism > Carbohydrate metabolism

[Pyruvate oxidation, pyruvate => acetyl-CoA (module M00307, complete in this genome)]
1) Pyruvate + Thiamin diphosphate => 2-(alpha-Hydroxyethyl)thiamine diphosphate. Pyruvate + Thiamin diphosphate <=> 2-(alpha-Hydroxyethyl)thiamine diphosphate + CO2 (R00014, EC 1.2.4.1). Catalysed by pyruvate dehydrogenase E1 component subunit alpha: MYPE5080; pyruvate dehydrogenase E1 component subunit beta: MYPE5090.
2) 2-(alpha-Hydroxyethyl)thiamine diphosphate + Enzyme N6-(lipoyl)lysine <=> [Dihydrolipoyllysine-residue acetyltransferase] S-acetyldihydrolipoyllysine + Thiamin diphosphate (R03270, EC 1.2.4.1). Catalysed by pyruvate dehydrogenase E1 component subunit alpha: MYPE5080; pyruvate dehydrogenase E1 component subunit beta: MYPE5090.
3) [Dihydrolipoyllysine-residue acetyltransferase] S-acetyldihydrolipoyllysine <=> Acetyl-CoA + Enzyme N6-(dihydrolipoyl)lysine. Acetyl-CoA + Enzyme N6-(dihydrolipoyl)lysine <=> CoA + [Dihydrolipoyllysine-residue acetyltransferase] S-acetyldihydrolipoyllysine (R02569, EC 2.3.1.12). Catalysed by pyruvate dehydrogenase E2 component (dihydrolipoyllysine-residue acetyltransferase): MYPE5100.
- Alternative to steps 1-3: Pyruvate => Acetyl-CoA. Pyruvate + CoA + NAD+ <=> Acetyl-CoA + CO2 + NADH + H+ (R00209, EC 1.2.1.104). Catalysed by pyruvate dehydrogenase E1 component subunit alpha: MYPE5080; pyruvate dehydrogenase E1 component subunit beta: MYPE5090; dihydrolipoyl dehydrogenase: MYPE5110; pyruvate dehydrogenase E2 component (dihydrolipoyllysine-residue acetyltransferase): MYPE5100.
4) Enzyme N6-(dihydrolipoyl)lysine <=> Enzyme N6-(lipoyl)lysine. Enzyme N6-(dihydrolipoyl)lysine + NAD+ <=> Enzyme N6-(lipoyl)lysine + NADH + H+ (R07618, EC 1.8.1.4). Catalysed by dihydrolipoyl dehydrogenase: MYPE5110.

[Phosphate acetyltransferase-acetate kinase pathway, acetyl-CoA => acetate (module M00579, complete in this genome)]
1) Acetyl-CoA <=> Acetyl phosphate. Acetyl-CoA + Orthophosphate <=> CoA + Acetyl phosphate (R00230, EC 2.3.1.8). Catalysed by phosphate acetyltransferase: MYPE5030.
2) Acetyl phosphate <=> Acetate. ATP + Acetate <=> ADP + Acetyl phosphate (R00315, EC 2.7.2.1). Catalysed by acetate kinase: MYPE5700.

[Further reactions]
- Phosphoenolpyruvate => Oxaloacetate. Orthophosphate + Oxaloacetate <=> H2O + Phosphoenolpyruvate + CO2 (R00345, EC 4.1.1.31). Catalysed by phosphoenolpyruvate carboxylase: MYPE9390.
- Phosphoenolpyruvate => Pyruvate. ATP + Pyruvate <=> ADP + Phosphoenolpyruvate (R00200, EC 2.7.1.40). Catalysed by pyruvate kinase: MYPE780.
- Phosphoenolpyruvate => Pyruvate. Nucleoside triphosphate + Pyruvate <=> NDP + Phosphoenolpyruvate (R02320, EC 2.7.1.40). Catalysed by pyruvate kinase: MYPE780.
- (S)-Lactate <=> Pyruvate. (S)-Lactate + NAD+ <=> Pyruvate + NADH + H+ (R00703, EC 1.1.1.27). Catalysed by L-lactate dehydrogenase: MYPE9640.
- Ethanol <=> Acetaldehyde. Ethanol + NADP+ <=> Acetaldehyde + NADPH + H+ (R00746, EC 1.1.1.2). Catalysed by alcohol dehydrogenase (NADP+): MYPE5230.
- Acetaldehyde <=> Acetate. Acetaldehyde + NAD+ + H2O <=> Acetate + NADH + H+ (R00710, EC 1.2.1.3). Catalysed by aldehyde dehydrogenase (NAD+): MYPE3920, MYPE4110.

[Compounds on the reference map, across all species]
Pyruvate; Acetyl-CoA; Acetate; Oxaloacetate; Succinate; Formate; Thiamin diphosphate; Phosphoenolpyruvate; Malonyl-CoA; Acetaldehyde; Fumarate; (S)-Malate; (S)-Lactate; Acetyl phosphate; (R)-Lactate; Acetoacetyl-CoA; (S)-Lactaldehyde; Ethanol; Methylglyoxal; (R)-Lactaldehyde; (R)-2-Hydroxybutane-1,2,4-tricarboxylate; (R)-2-Ethylmalate; alpha-Isopropylmalate; Acetylenedicarboxylate; (R)-S-Lactoylglutathione; 2-Hydroxyethylenedicarboxylate; 2-(alpha-Hydroxyethyl)thiamine diphosphate; Acetyl adenylate; 2-Propylmalate; Enzyme N6-(lipoyl)lysine; Enzyme N6-(dihydrolipoyl)lysine; [Dihydrolipoyllysine-residue acetyltransferase] S-acetyldihydrolipoyllysine

[Modules complete in this genome]
- Phosphate acetyltransferase-acetate kinase pathway, acetyl-CoA => acetate (M00579)
- Pyruvate oxidation, pyruvate => acetyl-CoA (M00307)

[Related pathways]
- Glycolysis / Gluconeogenesis; Citrate cycle (TCA cycle); Alanine, aspartate and glutamate metabolism; Glycine, serine and threonine metabolism; Glyoxylate and dicarboxylate metabolism; Propanoate metabolism; Nicotinate and nicotinamide metabolism
